# Sesquiterpenoid and triterpenoid biosynthesis - Burkholderia vietnamiensis G4
KEGG pathway bvi00909
Organism: Burkholderia vietnamiensis G4 (Prokaryotes > Bacteria > Betaproteobacteria > Burkholderia)
Projected from a reference pathway through KEGG orthologs, so not all of it need apply to this organism.
Class: Metabolism > Metabolism of terpenoids and polyketides

## Reactions
  trans,trans-Farnesyl diphosphate => Presqualene diphosphate. 2 trans,trans-Farnesyl diphosphate <=> Diphosphate + Presqualene diphosphate (R00702, EC 2.5.1.21). Catalysed by farnesyl-diphosphate farnesyltransferase: Bcep1808_4828.
  Presqualene diphosphate => Squalene. Presqualene diphosphate + NADPH + H+ <=> Diphosphate + Squalene + NADP+ (R02872, EC 2.5.1.21). Catalysed by farnesyl-diphosphate farnesyltransferase: Bcep1808_4828.
  Squalene <=> Diploptene (R07322, EC 5.4.99.17). Catalysed by squalene-hopene/tetraprenyl-beta-curcumene cyclase: Bcep1808_3808.
  Squalene => Diplopterol. Squalene + H2O <=> Diplopterol (R07323, EC 4.2.1.129). Catalysed by squalene-hopene/tetraprenyl-beta-curcumene cyclase: Bcep1808_3808.
